L-valine biosynthesis in Gluconobacter morbifer G707

Class: Amino-acid biosynthesis. Proteins placed by automatic annotation (unreviewed entries).

Sub-pathway: L-valine from pyruvate
Step 1 of 4: acetolactate synthase (EC 2.2.1.6). Genes: GMO_19760 (G6XKG0), GMO_19770 (G6XKG1)
  2 pyruvate + H(+) = (2S)-2-acetolactate + CO2 [RHEA:25249]
Step 2 of 4: ketol-acid reductoisomerase (NADP(+)) (EC 1.1.1.86); ketol-acid reductoisomerase [NAD(P)(+)] (EC 1.1.1.383). Genes: ilvC (GMO_19780, G6XKG2)
  (2R)-2,3-dihydroxy-3-methylbutanoate + NADP(+) = (2S)-2-acetolactate + NADPH + H(+) [RHEA:22068]
  (2R,3R)-2,3-dihydroxy-3-methylpentanoate + NADP(+) = (S)-2-ethyl-2-hydroxy-3-oxobutanoate + NADPH + H(+) [RHEA:13493]
Step 3 of 4: dihydroxy-acid dehydratase (EC 4.2.1.9). Genes: ilvD (GMO_12430, G6XI33)
  (2R)-2,3-dihydroxy-3-methylbutanoate = 3-methyl-2-oxobutanoate + H2O [RHEA:24809]
  (2R,3R)-2,3-dihydroxy-3-methylpentanoate = (S)-3-methyl-2-oxopentanoate + H2O [RHEA:27694]
Step 4 of 4: branched-chain-amino-acid transaminase (EC 2.6.1.42). Genes: GMO_23450 (G6XLU6)
  L-isoleucine + 2-oxoglutarate = (S)-3-methyl-2-oxopentanoate + L-glutamate [RHEA:24801]
  L-leucine + 2-oxoglutarate = 4-methyl-2-oxopentanoate + L-glutamate [RHEA:18321]
  L-valine + 2-oxoglutarate = 3-methyl-2-oxobutanoate + L-glutamate [RHEA:24813]
